Arginine biosynthesis - Treponema medium
KEGG pathway tmed00220
Organism: Treponema medium (Prokaryotes > Bacteria > Spirochaetota > Treponema)
The steps and any description are KEGG's general ones. This genome's genes are matched to them by orthology.
Class: Metabolism > Amino acid metabolism

Reactions
* Carbamoyl phosphate => L-Citrulline. Carbamoyl phosphate + L-Ornithine <=> Orthophosphate + L-Citrulline (R01398, EC 2.1.3.3). Catalysed by ornithine carbamoyltransferase: argF (DWB79_05835).
* L-Glutamate <=> Ammonia. L-Glutamate + NAD+ + H2O <=> 2-Oxoglutarate + Ammonia + NADH + H+ (R00243, EC 1.4.1.2). Catalysed by glutamate dehydrogenase: DWB79_11685.
* Ammonia <=> Carbamoyl phosphate. ATP + Ammonia + HCO3- <=> ADP + Carbamoyl phosphate + H2O (R00150, EC 2.7.2.2). Catalysed by carbamate kinase: arcC (DWB79_05840).
* L-Arginine <=> L-Citrulline. L-Arginine + H2O <=> L-Citrulline + Ammonia (R00552, EC 3.5.3.6). Catalysed by arginine deiminase: arcA (DWB79_05830).
